Pathway: Arginine and proline metabolism - Faecalibacterium prausnitzii SL3/3
KEGG pathway fpa00330
Organism: Faecalibacterium prausnitzii SL3/3 (Prokaryotes > Bacteria > Clostridia > Faecalibacterium)
Projected from a reference pathway through KEGG orthologs, so not all of it need apply to this organism.
Class: Metabolism > Amino acid metabolism

[Proline biosynthesis, glutamate => proline (module M00015, complete in this genome)]
(1) L-Glutamate => L-Glutamyl 5-phosphate. ATP + L-Glutamate <=> ADP + L-Glutamyl 5-phosphate (R00239, EC 2.7.2.11). Catalysed by glutamate 5-kinase: FPR_29490.
(2) L-Glutamyl 5-phosphate => L-Glutamate 5-semialdehyde. L-Glutamate 5-semialdehyde + Orthophosphate + NADP+ <=> L-Glutamyl 5-phosphate + NADPH + H+ (R03313, EC 1.2.1.41). Catalysed by glutamate-5-semialdehyde dehydrogenase: FPR_29480.
(3) L-Glutamate 5-semialdehyde <=> (S)-1-Pyrroline-5-carboxylate. L-Glutamate 5-semialdehyde <=> (S)-1-Pyrroline-5-carboxylate + H2O (R03314). Non-enzymatic.
(4) (S)-1-Pyrroline-5-carboxylate <=> L-Proline. L-Proline + NADP+ <=> (S)-1-Pyrroline-5-carboxylate + NADPH + H+ (R01251, EC 1.5.1.2). Catalysed by pyrroline-5-carboxylate reductase: FPR_29500.

[Polyamine biosynthesis, arginine => agmatine => putrescine => spermidine (module M00133, partly present)]
(1) L-Arginine => Agmatine. L-Arginine <=> Agmatine + CO2 (R00566, EC 4.1.1.19). Catalysed by arginine decarboxylase: FPR_20570.
(2) Agmatine => Putrescine. Agmatine + H2O <=> Putrescine + Urea (R01157, EC 3.5.3.11). Catalysed by agmatinase: FPR_20590.
(3) New starting compound: S-Adenosyl-L-methionine => S-Adenosylmethioninamine. Reaction R00178. No gene is listed for this step.
(4) S-Adenosylmethioninamine + Putrescine => Spermidine. S-Adenosylmethioninamine + Putrescine <=> 5'-Methylthioadenosine + Spermidine (R01920, EC 2.5.1.16). Catalysed by spermidine synthase: FPR_20580.

[Further reactions]
* (S)-1-Pyrroline-5-carboxylate <=> L-Proline. L-Proline + NAD+ <=> (S)-1-Pyrroline-5-carboxylate + NADH + H+ (R01248, EC 1.5.1.2). Catalysed by pyrroline-5-carboxylate reductase: FPR_29500.
* Agmatine => N1-[(S)-3-amino-3-carboxypropyl]agmatine. N1-[(S)-3-amino-3-carboxypropyl]agmatine + NADP+ + H2O <=> Agmatine + L-Aspartate 4-semialdehyde + NADPH + H+ (R13291, EC 1.5.1.55). Catalysed by carboxyaminopropylagmatine dehydrogenase: FPR_20600.
* N1-[(S)-3-amino-3-carboxypropyl]agmatine => N1-(3-Aminopropyl)agmatine. N1-[(S)-3-amino-3-carboxypropyl]agmatine <=> N1-(3-Aminopropyl)agmatine + CO2 (R13284, EC 4.1.1.127). Catalysed by carboxyaminopropylagmatine decarboxylase: FPR_20610.
* L-1-Pyrroline-3-hydroxy-5-carboxylate => Hydroxyproline. Hydroxyproline + NAD+ <=> L-1-Pyrroline-3-hydroxy-5-carboxylate + NADH + H+ (R03291, EC 1.5.1.2). Catalysed by pyrroline-5-carboxylate reductase: FPR_29500.
* L-1-Pyrroline-3-hydroxy-5-carboxylate => Hydroxyproline. Hydroxyproline + NADP+ <=> L-1-Pyrroline-3-hydroxy-5-carboxylate + NADPH + H+ (R03293, EC 1.5.1.2). Catalysed by pyrroline-5-carboxylate reductase: FPR_29500.
* L-erythro-4-Hydroxyglutamate => (4R)-4-Hydroxy-2-oxoglutarate. L-erythro-4-Hydroxyglutamate + 2-Oxoglutarate <=> (4R)-4-Hydroxy-2-oxoglutarate + L-Glutamate (R05052, EC 2.6.1.1). Catalysed by aspartate aminotransferase: FPR_00970.

[Modules complete in this genome]
* Proline biosynthesis, glutamate => proline (M00015)
